One subsystem of Gut microbiome atlas model msp_0122, a genome-scale metabolic model of unclassified Bacteroides (metagenomic species pangenome msp_0122): 23 reactions.
The model file names no subsystems; reactions are grouped by the subsystem or pathway that their identifiers have in BiGG, VMH, KEGG or MetaCyc, so a group may be only a fragment of its pathway.

1. UTP:alpha-D-glucose-1-phosphate uridylyltransferase, EC 2.7.7.9
   UTP + Glucose-1-phosphate ⇌ PPi + UDP-glucose  (cytosol)

2. UDPglucose:NAD+ oxidoreductase, EC 1.1.1.22
   H2O + 2 NAD + UDP-glucose → 2 NADH + 3 H+ + UDPglucuronate  (cytosol)

3. D-xylose:NADP+ 1-oxidoreductase, EC 1.1.1.179
   NADP + Xylose ⇌ NADPH + H+ + D-Xylonolactone  (cytosol)

4. D-Xylose ketol-isomerase, EC 5.3.1.5
   Xylose ⇌ D-Lyxulose  (cytosol)

5. ATP:D-xylulose 5-phosphotransferase, EC 2.7.1.17
   ATP + D-Lyxulose → ADP + D-Xylulose5-phosphate  (cytosol)

6. L-ribulose-5-phosphate 4-epimerase, EC 5.1.3.4
   L-ribulose-5-phosphate ⇌ D-Xylulose5-phosphate  (cytosol)

7. ATP:D-ribulose 5-phosphotransferase, EC 2.7.1.16, 2.7.1.47
   ATP + D-Ribulose → ADP + D-Ribulose5-phosphate  (cytosol)

8. D-Altronate hydro-lyase, EC 4.2.1.7
   D-Altronate → H2O + 2-keto-3-deoxygluconate  (cytosol)

9. L-Arabinose ketol-isomerase, EC 5.3.1.4
   L-Arabinose ⇌ L-Ribulose  (cytosol)

10. ATP:L-ribulose 5-phosphotransferase, EC 2.7.1.16
   ATP + L-Ribulose → ADP + L-ribulose-5-phosphate  (cytosol)

11. Ribitol:NAD+ 2-oxidoreductase, EC 1.1.1.56
   NADH + H+ + D-Ribulose → NAD + Ribitol  (cytosol)

12. ATP:L-rhamnulose 1-phosphotransferase, EC 2.7.1.5
   ATP + L-Lyxulose ⇌ ADP + L-Xylulose 1-phosphate  (cytosol)

13. L-Xylulose 1-phosphate lactaldehyde-lyase, EC 4.1.2.19
   L-Xylulose 1-phosphate → Glycerone-phosphate + Glycolaldehyde  (cytosol)

14. Xylitol:NADP+ 4-oxidoreductase (L-xylulose-forming), EC 1.1.1.10
   NADPH + H+ + L-Lyxulose → NADP + Xylitol  (cytosol)

15. D-Altronate:NAD+ 3-oxidoreductase, EC 1.1.1.58
   NAD + D-Altronate ⇌ NADH + H+ + D-Tagaturonate  (cytosol)

16. D-Galacturonate ketol-isomerase, EC 5.3.1.12
   D-Galacturonate ⇌ D-Tagaturonate  (cytosol)

17. 4-(4-Deoxy-alpha-D-gluc-4-enuronosyl)-D-galacturonate lyase, EC 4.2.2.6
   4-(4-Deoxy-alpha-D-gluc-4-enuronosyl)-D-galacturonate → 2 5-Dehydro-4-deoxy-D-glucuronate  (cytosol)

18. 5-Dehydro-4-deoxy-D-glucuronate ketol-isomerase, EC 5.3.1.17
   5-Dehydro-4-deoxy-D-glucuronate ⇌ 2,5-Diketo-3-deoxy-D-gluconate  (cytosol)

19. 2-Dehydro-3-deoxy-D-gluconate:NAD+ 5-oxidoreductase, EC 1.1.1.125, 1.1.1.127
   NADH + H+ + 2,5-Diketo-3-deoxy-D-gluconate → NAD + 2-keto-3-deoxygluconate  (cytosol)

20. D-mannonate hydro-lyase, EC 4.2.1.8
   D-Mannonate → H2O + 2-keto-3-deoxygluconate  (cytosol)

21. rxn05122, EC 3.2.1.67
   H2O + Digalacturonate → 2 D-Galacturonate  (cytosol)

22. beta-D-Glucuronoside glucuronosohydrolase, EC 3.2.1.31
   H2O + Glucuronide → Alcohol + Glucuronate  (cytosol)

23. D-Glucuronate ketol-isomerase, EC 5.3.1.12
   Glucuronate ⇌ D-Fructuronate  (cytosol)

Subsystem: Pentose and glucuronate interconversions